IMP biosynthesis via de novo pathway in Tichodroma muraria

Class: Purine metabolism. Proteins placed by automatic annotation (unreviewed entries).

Sub-pathway: 5-amino-1-(5-phospho-D-ribosyl)imidazole from N(2)-formyl-N(1)-(5-phospho-D-ribosyl)glycinamide
Step 2 of 2: phosphoribosylformylglycinamidine cyclo-ligase (EC 6.3.3.1); phosphoribosylamine--glycine ligase (EC 6.3.4.13); phosphoribosylglycinamide formyltransferase 1 (EC 2.1.2.2). Genes: Gart_1 (TICMUR_R11360, A0A850Z554)
  2-formamido-N(1)-(5-O-phospho-beta-D-ribosyl)acetamidine + ATP = 5-amino-1-(5-phospho-beta-D-ribosyl)imidazole + ADP + phosphate + H(+) [RHEA:23032]
  5-phospho-beta-D-ribosylamine + glycine + ATP = N(1)-(5-phospho-beta-D-ribosyl)glycinamide + ADP + phosphate + H(+) [RHEA:17453]
  N(1)-(5-phospho-beta-D-ribosyl)glycinamide + (6R)-10-formyltetrahydrofolate = N(2)-formyl-N(1)-(5-phospho-beta-D-ribosyl)glycinamide + (6S)-5,6,7,8-tetrahydrofolate + H(+) [RHEA:15053]

Sub-pathway: 5-amino-1-(5-phospho-D-ribosyl)imidazole-4-carboxamide from 5-amino-1-(5-phospho-D-ribosyl)imidazole-4-carboxylate
Step 2 of 2: adenylosuccinate lyase (EC 4.3.2.2). Genes: Adsl (TICMUR_R04088, A0A850Z2E7)
  N(6)-(1,2-dicarboxyethyl)-AMP = fumarate + AMP [RHEA:16853]
  (2S)-2-[5-amino-1-(5-phospho-beta-D-ribosyl)imidazole-4-carboxamido]succinate = 5-amino-1-(5-phospho-beta-D-ribosyl)imidazole-4-carboxamide + fumarate [RHEA:23920]

Sub-pathway: IMP from 5-formamido-1-(5-phospho-D-ribosyl)imidazole-4-carboxamide
Step 1 of 1: IMP cyclohydrolase (EC 3.5.4.10); phosphoribosylaminoimidazolecarboxamide formyltransferase (EC 2.1.2.3). Genes: Atic (TICMUR_R09064, A0A850ZND8)
  IMP + H2O = 5-formamido-1-(5-phospho-D-ribosyl)imidazole-4-carboxamide [RHEA:18445]
  (6R)-10-formyltetrahydrofolate + 5-amino-1-(5-phospho-beta-D-ribosyl)imidazole-4-carboxamide = 5-formamido-1-(5-phospho-D-ribosyl)imidazole-4-carboxamide + (6S)-5,6,7,8-tetrahydrofolate [RHEA:22192]
  10-formyldihydrofolate + 5-amino-1-(5-phospho-beta-D-ribosyl)imidazole-4-carboxamide = 5-formamido-1-(5-phospho-D-ribosyl)imidazole-4-carboxamide + 7,8-dihydrofolate [RHEA:59144]

Not placed at a step:
Other members. Genes: Gart_0 (TICMUR_R05557, A0A850Z882), Airc (TICMUR_R04287, A0A850ZK35)
